Organism: Lonicera japonica
Source: MapMan bin assignment (PLAZA 5.0)

Endoribonuclease (7):
Lj5A115T70, Lj1C785G15, Lj5C56T10, Lj9A396G12, Lj9C510G10, Lj9A398T13, Lj9A397G34

Protein-only (4):
Lj7A653T51, Lj1C241T0, Lj5A243T102, Lj5A243T101

RNase P complex (12):
Lj1A1031T79, Lj1A178T39, Lj1A7G42, Lj1A83T29, Lj2A555T5, Lj2A672T51, Lj2A672T52, Lj2C107T12, Lj3A584T51, Lj4A18T109, Lj8A231T11, Lj8C228T3

MapMan bin: RNA processing > ribonuclease activities
Identifier: 16.6
Parent bin: RNA processing
Child terms with annotated genes: RNA processing > ribonuclease activities > endoribonuclease (RNase Z) (7); RNA processing > ribonuclease activities > protein-only ribonuclease (RNase P) (4); RNA processing > ribonuclease activities > RNA-dependent RNase P complex (12)
